Riboflavin biosynthesis in Propionibacterium acidifaciens F0233

Class: Cofactor biosynthesis. Proteins placed by automatic annotation (unreviewed entries).

Sub-pathway: 5-amino-6-(D-ribitylamino)uracil from GTP
Step 1 of 4: GTP cyclohydrolase II (EC 3.5.4.25). Genes: ribA (HMPREF0682_2593, U2RX96)
  GTP + 4 H2O = 2,5-diamino-6-hydroxy-4-(5-phosphoribosylamino)-pyrimidine + formate + 2 phosphate + 3 H(+) [RHEA:23704]
Step 2 of 4: diaminohydroxyphosphoribosylaminopyrimidine deaminase (EC 3.5.4.26); 5-amino-6-(5-phosphoribosylamino)uracil reductase (EC 1.1.1.193). Genes: ribD (HMPREF0682_2591, U2QNT2)
  2,5-diamino-6-hydroxy-4-(5-phosphoribosylamino)-pyrimidine + H2O + H(+) = 5-amino-6-(5-phospho-D-ribosylamino)uracil + NH4(+) [RHEA:21868]
  5-amino-6-(5-phospho-D-ribitylamino)uracil + NADP(+) = 5-amino-6-(5-phospho-D-ribosylamino)uracil + NADPH + H(+) [RHEA:17845]

Sub-pathway: riboflavin from 2-hydroxy-3-oxobutyl phosphate and 5-amino-6-(D-ribitylamino)uracil
Step 1 of 2: 6,7-dimethyl-8-ribityllumazine synthase (EC 2.5.1.78). Genes: ribH (HMPREF0682_2594, U2QPP7)
  (2S)-2-hydroxy-3-oxobutyl phosphate + 5-amino-6-(D-ribitylamino)uracil = 6,7-dimethyl-8-(1-D-ribityl)lumazine + phosphate + 2 H2O + H(+) [RHEA:26152]
